# DNA damage response > base excision repair (BER) > oxoguanine DNA glycosylase (OGG1)

Organism: Zoysia japonica ssp. nagirizaki
Source: MapMan bin assignment (PLAZA 5.0)

Genes assigned to this bin (1):
- Zjn_sc00017.1.g03345.1.br

Identifier: 14.5.2
Parent bin: DNA damage response > base excision repair (BER)
